Cellular respiration > oxidative phosphorylation > cytochrome c reductase complex
Solanum tuberosum, MapMan bin assignment (PLAZA 5.0)

Identifier: 2.4.3
Parent bin: Cellular respiration > oxidative phosphorylation
Child terms with annotated genes: Cellular respiration > oxidative phosphorylation > cytochrome c reductase complex > component cytochrome c1 (3); Cellular respiration > oxidative phosphorylation > cytochrome c reductase complex > peptidase component MPP heterodimer (3); Cellular respiration > oxidative phosphorylation > cytochrome c reductase complex > Rieske iron-sulphur component UCR1 (1); Cellular respiration > oxidative phosphorylation > cytochrome c reductase complex > component QCR6 (2); Cellular respiration > oxidative phosphorylation > cytochrome c reductase complex > component QCR7 (1); Cellular respiration > oxidative phosphorylation > cytochrome c reductase complex > component QCR8 (2); Cellular respiration > oxidative phosphorylation > cytochrome c reductase complex > component QCR9 (2); Cellular respiration > oxidative phosphorylation > cytochrome c reductase complex > component QCR10 (1)

Cellular respiration > oxidative phosphorylation > cytochrome c reductase complex > component cytochrome c1 (3):
LOC102589911 LOC102598087 LOC102605393

Cellular respiration > oxidative phosphorylation > cytochrome c reductase complex > peptidase component MPP heterodimer (3):
LOC102602379, MPP, PGSC0003DMG400000289

Cellular respiration > oxidative phosphorylation > cytochrome c reductase complex > Rieske iron-sulphur component UCR1 (1):
- LOC102591978 (cytochrome b-c1 complex subunit Rieske, mitochondrial-like)

Cellular respiration > oxidative phosphorylation > cytochrome c reductase complex > component QCR6 (2):
LOC102600408, LOC102599860

Cellular respiration > oxidative phosphorylation > cytochrome c reductase complex > component QCR7 (1):
- LOC102598697 (cytochrome b-c1 complex subunit 7-like)

Cellular respiration > oxidative phosphorylation > cytochrome c reductase complex > component QCR8 (2):
LOC102580414, LOC102583699

Cellular respiration > oxidative phosphorylation > cytochrome c reductase complex > component QCR9 (2):
- LOC102599224 (cytochrome b-c1 complex subunit 9)
- PGSC0003DMG400026342

Cellular respiration > oxidative phosphorylation > cytochrome c reductase complex > component QCR10 (1):
PGSC0003DMG400020601
